Polypeptide chain elongation in Cohnella lubricantis

Class: Protein biosynthesis. Proteins placed by automatic annotation (unreviewed entries).

Other members. Genes: efp (H4Q31_03635, A0A841T8S6)
